L-cysteine biosynthesis in Mesobaculum littorinae

Class: Amino-acid biosynthesis. Proteins placed by automatic annotation (unreviewed entries).

Sub-pathway: L-cysteine from L-serine
Step 1 of 2: serine O-acetyltransferase (EC 2.3.1.30). Genes: cysE (EKE94_09035, A0A438AJY9)
  L-serine + acetyl-CoA = O-acetyl-L-serine + CoA [RHEA:24560]
